A KEGG organism pathway
Organism: Anopheles nili (Eukaryotes > Animals > Insects > Diptera)
Derived from the reference map by orthology, which does not show that the pathway is active here.
Only part of this genome's gene assignments is listed here.

Reactions:
- 2-trans,6-trans-Farnesal => Farnesoic acid. 2-trans,6-trans-Farnesal + NAD+ + H2O <=> Farnesoic acid + NADH + H+ (R08146, EC 1.2.1.3). Catalysed by aldehyde dehydrogenase (NAD+): Aldh (128720977).
- Cholesterol => 7-Dehydrocholesterol. Cholesterol + Oxygen + NADH + H+ <=> 7-Dehydrocholesterol + NAD+ + 2 H2O (R11007, EC 1.14.19.21). Catalysed by cholesterol 7-desaturase: nvd (128728674).
- Cholesterol => 7-Dehydrocholesterol. Cholesterol + Oxygen + NADPH + H+ <=> 7-Dehydrocholesterol + NADP+ + 2 H2O (R11008, EC 1.14.19.21). Catalysed by cholesterol 7-desaturase: nvd.

This pathway is Insect hormone biosynthesis - Anopheles nili.
KEGG pathway anil00981
Class: Metabolism > Metabolism of terpenoids and polyketides
